# ABC transporters - Legionella lansingensis
KEGG pathway llg02010
Organism: Legionella lansingensis (Prokaryotes > Bacteria > other Gammaproteobacteria > Legionella)
The steps and any description are KEGG's general ones. This genome's genes are matched to them by orthology.
Class: Environmental Information Processing > Membrane transport

The ATP-binding cassette (ABC) transporters form one of the largest known protein families, and are widespread in bacteria, archaea, and eukaryotes. They couple ATP hydrolysis to active transport of a wide variety of substrates such as ions, sugars, lipids, sterols, peptides, proteins, and drugs. The structure of a prokaryotic ABC transporter usually consists of three components; typically two integral membrane proteins each having six transmembrane segments, two peripheral proteins that bind and hydrolyze ATP, and a periplasmic (or lipoprotein) substrate-binding protein. Many of the genes for the three components form operons as in fact observed in many bacterial and archaeal genomes. On the other hand, in a typical eukaryotic ABC transporter, the membrane spanning protein and the ATP-binding protein are fused, forming a multi-domain protein with the membrane-spanning domain (MSD) and the nucleotide-binding domain (NBD).

## Interactions and regulation (reference wiring, genes placed by orthology)
* Key: -> activation, -| inhibition, => induced expression, =| repressed expression, --- binding, -+- dissociation, ..> indirect effect, -/- lost interaction, ... state change.
* Spermidine/Putrescine is linked to the complex of potA_1 + potB + potC + potD (relation type not given)
* Lipoprotein is linked to the complex of lolD_1/lolD_2 + lolE_1/lolE_2 (relation type not given)
* Lipopolysaccharide is linked to the complex of yhbG + lptG + lptF (relation type not given)
* Heme is linked to the complex of ccmA_2 + ccmB + ccmC (relation type not given)
* Betaine/Choline/L-Proline is linked to the complex of potA_2 + opuCC (relation type not given)
* D-Methionine is linked to the complex of metN + metI + metQ (relation type not given)
* Phospholipid is linked to the complex of ttg2A_1/ttg2A_2 + ttg2B_1/ttg2B_2 + 44548918_00890 [mlaC] + yrbD/44548918_02238 [mlaD] + 44548918_00891 [mlaB] (relation type not given)
* sn-Glycerol 3-phosphate is linked to the complex of ugpC + ugpE + ugpA + 44548918_01838 [ugpB] (relation type not given)

## Genes
* potD (44548918_01699): spermidine/putrescine transport system substrate-binding protein [K11069]
* potC (44548918_01698): spermidine/putrescine transport system permease protein [K11070]
* potB (44548918_01697): spermidine/putrescine ABC transporter permease PotB [K11071]
* potA_1 (44548918_01696): spermidine/putrescine ABC transporter, ATP-binding protein PotA [K11072; EC 7.6.2.11]
* opuCC (44548918_02370): Osmoprotectant-binding protein [K05845, K05846]
* potA_2 (44548918_02369): spermidine/putrescine transport system ATP-binding protein PotA [K05847; EC 7.6.2.9]
* 44548918_00890: signal peptide protein, toluene tolerance protein Ttg2D [K07323]
* yrbD (44548918_00889): toluene transporter subunit: membrane component of ABC superfamily [K02067]
* 44548918_02238: ABC transport system periplasmic substrate binding protein [K02067]
* ttg2B_1 (44548918_00888): toluene tolerance protein [K02066]
* ttg2B_2 (44548918_02236): putative ABC transport system permease [K02066]
* 44548918_00891: anti-anti-sigma factor [K07122]
* ttg2A_1 (44548918_00887): putative ABC transport system ATP-binding protein [K02065]
* ttg2A_2 (44548918_02237): putative ABC transport system ATP-binding protein [K02065]
* 44548918_01838: sn-glycerol 3-phosphate ABC transporter substrate-binding protein [K05813]
* ugpA (44548918_01258): sn-glycerol 3-phosphate transport system permease protein [K05814]
* ugpE (44548918_01259): sn-glycerol 3-phosphate transport system permease protein [K05815]
* ugpC (44548918_01260): sn-glycerol 3-phosphate transport system ATP-binding protein [K05816; EC 7.6.2.10]
* metQ (44548918_02067): 29 kDa immunogenic protein [K02073]
* metI (44548918_02066): DL-methionine transporter subunit; membrane component protein of ABC superfamily [K02072]
* metN (44548918_02065): DL-methionine transporter subunit; ATP-binding component of ABC superfamily [K02071]
* lolE_1 (44548918_01857): outer membrane-specific lipoprotein transporter subunit; membrane component of ABC superfamily [K09808]
* lolE_2 (44548918_02651): ABC transporter permease [K09808]
* lolD_1 (44548918_01856): lipoprotein-releasing system ATP-binding protein [K09810; EC 7.6.2.-]
* lolD_2 (44548918_02650): ABC transporter ATP binding protein [K09810; EC 7.6.2.-]
* ccmD (44548918_01660): heme exporter protein CcmD [K02196]
* ccmC (44548918_01661): heme exporter protein CcmC [K02195]
* ccmB (44548918_01662): heme exporter protein CcmB [K02194]
* ccmA_2 (44548918_01663): heme exporter protein CcmA [K02193; EC 7.6.2.5]
* lptF (44548918_01995): permease [K07091]
* lptG (44548918_01994): permease [K11720]
* yhbG (44548918_00882): ABC-type transport system protein involved in lipoprotein release, ATPase compnent [K06861; EC 7.5.2.5]
* ftsX (44548918_02259): cell division transport system permease protein [K09811]
* ftsE (44548918_02260): cell division ATP transporter FtsE [K09812]
* msbA_2 (44548918_02046): ABC transporter, ATP binding/permease protein MsbA [K11085; EC 7.5.2.6]
* apxIB_2 (44548918_01333): ABC transporter [K13409]
* hlyB (44548918_00927): toxin secretion ATP binding protein [K12541]
* apxIB_1 (44548918_00928): toxin secretion ATP binding protein [K12541]
* apxIB_3 (44548918_01480): toxin secretion ATP binding protein [K12541]
* prsD (44548918_01670): toxin secretion ATP binding protein [K12536]
* yddA (44548918_01245): ABC transporter [K02471]
